Acetyl-CoA biosynthesis in Streptomyces smaragdinus

Class: Metabolic intermediate biosynthesis. Proteins placed by automatic annotation (unreviewed entries).

Sub-pathway: acetyl-CoA from acetate
Step 1 of 2: acetate kinase (EC 2.7.2.1). Genes: ackA (SRB5_21980, A0A7K0CF22)
  acetate + ATP = acetyl phosphate + ADP [RHEA:11352]
Step 2 of 2: phosphate acetyltransferase (EC 2.3.1.8). Genes: pta (SRB5_21990, A0A7K0CF25)
  acetyl-CoA + phosphate = acetyl phosphate + CoA [RHEA:19521]
